Amino sugar and nucleotide sugar metabolism - Cellulomonas shaoxiangyii
KEGG pathway celz00520
Organism: Cellulomonas shaoxiangyii (Prokaryotes > Bacteria > Actinomycetota > Cellulomonas)
The steps and any description are KEGG's general ones. This genome's genes are matched to them by orthology.
Class: Metabolism > Glycan biosynthesis and metabolism

[UDP-MurNAc biosynthesis, Fru-6P => UDP-MurNAc (module M00995, complete in this genome)]
1) D-Fructose 6-phosphate => D-Glucosamine 6-phosphate. L-Glutamine + D-Fructose 6-phosphate <=> L-Glutamate + D-Glucosamine 6-phosphate (R00768, EC 2.6.1.16). Catalysed by glutamine---fructose-6-phosphate transaminase (isomerizing): glmS (E5225_04620).
2) D-Glucosamine 6-phosphate <=> alpha-D-Glucosamine 1-phosphate. alpha-D-Glucosamine 1-phosphate <=> D-Glucosamine 6-phosphate (R02060, EC 5.4.2.10). Catalysed by phosphoglucosamine mutase: E5225_04590.
3) alpha-D-Glucosamine 1-phosphate => N-Acetyl-alpha-D-glucosamine 1-phosphate. Acetyl-CoA + alpha-D-Glucosamine 1-phosphate <=> CoA + N-Acetyl-alpha-D-glucosamine 1-phosphate (R05332, EC 2.3.1.157). Catalysed by bifunctional UDP-N-acetylglucosamine pyrophosphorylase / glucosamine-1-phosphate N-acetyltransferase: glmU (E5225_13660).
4) N-Acetyl-alpha-D-glucosamine 1-phosphate => UDP-N-acetyl-alpha-D-glucosamine. UTP + N-Acetyl-alpha-D-glucosamine 1-phosphate <=> Diphosphate + UDP-N-acetyl-alpha-D-glucosamine (R00416, EC 2.7.7.23). Catalysed by bifunctional UDP-N-acetylglucosamine pyrophosphorylase / glucosamine-1-phosphate N-acetyltransferase: glmU.
5) UDP-N-acetyl-alpha-D-glucosamine => UDP-N-acetyl-3-(1-carboxyvinyl)-D-glucosamine. Phosphoenolpyruvate + UDP-N-acetyl-alpha-D-glucosamine <=> UDP-N-acetyl-3-(1-carboxyvinyl)-D-glucosamine + Orthophosphate (R00660, EC 2.5.1.7). Catalysed by UDP-N-acetylglucosamine 1-carboxyvinyltransferase: murA (E5225_06055).
6) UDP-N-acetyl-3-(1-carboxyvinyl)-D-glucosamine => UDP-N-acetylmuramate. UDP-N-acetylmuramate + NAD+ <=> UDP-N-acetyl-3-(1-carboxyvinyl)-D-glucosamine + NADH + H+ (R03191, EC 1.3.1.98). Catalysed by UDP-N-acetylmuramate dehydrogenase: E5225_04235. Alternatively: UDP-N-acetylmuramate + NADP+ <=> UDP-N-acetyl-3-(1-carboxyvinyl)-D-glucosamine + NADPH + H+ (R03192, EC 1.3.1.98). Catalysed by UDP-N-acetylmuramate dehydrogenase: E5225_04235.

[UDP-Glc biosynthesis, Glc => UDP-Glc (module M00549, complete in this genome)]
1) alpha-D-Glucose => alpha-D-Glucose 6-phosphate. ATP + alpha-D-Glucose <=> ADP + alpha-D-Glucose 6-phosphate (R01786, EC 2.7.1.2). Catalysed by glucokinase: E5225_11540, E5225_07410. Alternatively: Polyphosphate + alpha-D-Glucose <=> Polyphosphate + alpha-D-Glucose 6-phosphate (R02189, EC 2.7.1.63). Catalysed by polyphosphate glucokinase: E5225_04560, E5225_07150.
2) alpha-D-Glucose 6-phosphate <=> D-Glucose 1-phosphate. D-Glucose 1-phosphate <=> alpha-D-Glucose 6-phosphate (R00959, EC 5.4.2.2). Catalysed by phosphoglucomutase: E5225_01400.
3) D-Glucose 1-phosphate <=> UDP-glucose. UTP + D-Glucose 1-phosphate <=> Diphosphate + UDP-glucose (R00289, EC 2.7.7.9). Catalysed by UTP--glucose-1-phosphate uridylyltransferase: E5225_08345.

[GDP-Man biosynthesis, Fru-6P => GDP-Man (module M01000, complete in this genome)]
1) D-Fructose 6-phosphate <=> D-Mannose 6-phosphate. D-Mannose 6-phosphate <=> D-Fructose 6-phosphate (R00772, EC 5.3.1.8). Catalysed by mannose-6-phosphate isomerase: manA (E5225_05860).
2) D-Mannose 6-phosphate <=> D-Mannose 1-phosphate (R01818, EC 5.4.2.8). Catalysed by phosphomannomutase: E5225_05905, E5225_12895.
3) D-Mannose 1-phosphate <=> GDP-mannose. GTP + D-Mannose 1-phosphate <=> Diphosphate + GDP-mannose (R00885, EC 2.7.7.13). Catalysed by mannose-1-phosphate guanylyltransferase: E5225_12955.

[UDP-Gal biosynthesis, Gal => UDP-Gal (module M00554, complete in this genome)]
1) alpha-D-Galactose => alpha-D-Galactose 1-phosphate. ATP + alpha-D-Galactose <=> ADP + alpha-D-Galactose 1-phosphate (R01092, EC 2.7.1.6). Catalysed by galactokinase: galK (E5225_05090).
2) alpha-D-Galactose 1-phosphate <=> UDP-alpha-D-galactose. UDP-glucose + alpha-D-Galactose 1-phosphate <=> D-Glucose 1-phosphate + UDP-alpha-D-galactose (R00955, EC 2.7.7.12). Catalysed by UDPglucose--hexose-1-phosphate uridylyltransferase: galT (E5225_05095).

[Further reactions]
* UDP-glucose => UDP-glucuronate. UDP-glucose + H2O + 2 NAD+ <=> UDP-glucuronate + 2 NADH + 2 H+ (R00286, EC 1.1.1.22). Catalysed by UDPglucose 6-dehydrogenase: E5225_01380, E5225_01395, E5225_14055, E5225_14200.
* UDP-glucose <=> UDP-alpha-D-galactose (R00291, EC 5.1.3.2). Catalysed by UDP-glucose 4-epimerase: galE (E5225_02930), E5225_05550, E5225_05730.
* D-Glucosamine 6-phosphate => D-Fructose 6-phosphate. D-Glucosamine 6-phosphate + H2O <=> D-Fructose 6-phosphate + Ammonia (R00765, EC 3.5.99.6). Catalysed by glucosamine-6-phosphate deaminase: nagB (E5225_11535).
* Chitin => N-Acetyl-D-glucosamine. Chitin + H2O <=> N-Acetyl-D-glucosamine + Chitin (R01206, EC 3.2.1.14). Catalysed by chitinase: E5225_03515.
* N-Acetyl-D-glucosamine 6-phosphate => D-Glucosamine 6-phosphate. N-Acetyl-D-glucosamine 6-phosphate + H2O <=> D-Glucosamine 6-phosphate + Acetate (R02059, EC 3.5.1.25). Catalysed by N-acetylglucosamine-6-phosphate deacetylase: E5225_12630.
* N-Acetyl-D-glucosamine => N-Acetyl-D-glucosamine 6-phosphate. Protein N(pi)-phospho-L-histidine + N-Acetyl-D-glucosamine <=> Protein histidine + N-Acetyl-D-glucosamine 6-phosphate (R05199, EC 2.7.1.193). Catalysed by sugar PTS system EIIA component: E5225_11310.
* Chitin => Chitobiose. Chitin + H2O <=> Chitobiose + Chitin (R02334, EC 3.2.1.14). Catalysed by chitinase: E5225_03515.
* Chitobiose => N-Acetyl-D-glucosamine. Chitobiose + H2O <=> 2 N-Acetyl-D-glucosamine (R00022, EC 3.2.1.52). Catalysed by beta-N-acetylhexosaminidase: E5225_03110; hexosaminidase: E5225_01240, E5225_13800.
* N-Acetylmuramate => N-Acetylmuramic acid 6-phosphate. N-Acetylmuramate + Protein N(pi)-phospho-L-histidine <=> N-Acetylmuramic acid 6-phosphate + Protein histidine (R08559, EC 2.7.1.192). Catalysed by sugar PTS system EIIA component: E5225_11310.
* alpha-D-Glucose 6-phosphate <=> beta-D-Fructose 6-phosphate (R02740, EC 5.3.1.9). Catalysed by glucose-6-phosphate isomerase: E5225_11575.
* alpha-D-Glucose 6-phosphate <=> D-Fructose 6-phosphate (R13199, EC 5.3.1.9). Catalysed by glucose-6-phosphate isomerase: E5225_11575.
* D-Glucose 1-phosphate <=> ADP-glucose. ATP + D-Glucose 1-phosphate <=> Diphosphate + ADP-glucose (R00948, EC 2.7.7.27). Catalysed by glucose-1-phosphate adenylyltransferase: E5225_09800.
* D-Glucose 1-phosphate <=> CDP-glucose. CTP + D-Glucose 1-phosphate <=> Diphosphate + CDP-glucose (R00956, EC 2.7.7.33). Catalysed by glucose-1-phosphate cytidylyltransferase: rfbF (E5225_05785).
* 1,4-beta-D-Xylan => D-Xylose. D-Xylose + 1,4-beta-D-Xylan <=> 1,4-beta-D-Xylan + H2O (R01433, EC 3.2.1.37). Catalysed by xylan 1,4-beta-xylosidase: E5225_15185, E5225_02490, E5225_15240, E5225_02150.
* Arabinan => L-Arabinose. Arabinan + H2O <=> Arabinan + L-Arabinose (R01762, EC 3.2.1.55). Catalysed by alpha-L-arabinofuranosidase: E5225_03945, E5225_02215, E5225_02590, E5225_16910.
* D-Fructose => D-Fructose 6-phosphate. ATP + D-Fructose <=> ADP + D-Fructose 6-phosphate (R00760, EC 2.7.1.4). Catalysed by fructokinase: E5225_13175.
* D-Glucose => alpha-D-Glucose 6-phosphate. Protein N(pi)-phospho-L-histidine + D-Glucose <=> Protein histidine + alpha-D-Glucose 6-phosphate (R02738, EC 2.7.1.199). Catalysed by sugar PTS system EIIA component: E5225_11310.

[Other genes on the map]
* rfbG (E5225_05760): CDP-glucose 4,6-dehydratase [K01709; EC 4.2.1.45]
* rfbH (E5225_05755): lipopolysaccharide biosynthesis protein RfbH [K12452; EC 1.17.1.1]

[Modules complete in this genome]
* UDP-Glc biosynthesis, Glc => UDP-Glc (M00549)
* UDP-Gal biosynthesis, Gal => UDP-Gal (M00554)
* UDP-GlcNAc biosynthesis, prokaryotes, Fru-6P => UDP-GlcNAc (M00909)
* UDP-MurNAc biosynthesis, Fru-6P => UDP-MurNAc (M00995)
* GDP-Man biosynthesis, Fru-6P => GDP-Man (M01000)
